Organism: Candidatus Erwinia haradaeae. Proteins placed by automatic annotation (unreviewed entries).

Sub-pathway: D-glyceraldehyde 3-phosphate and glycerone phosphate from D-glucose
Step 2 of 4: glucose-6-phosphate isomerase (EC 5.3.1.9). Genes: pgi (ERCIPSTX3056_229, A0A451DJE8)
  alpha-D-glucose 6-phosphate = beta-D-fructose 6-phosphate [RHEA:11816]
Step 3 of 4: 6-phosphofructokinase (EC 2.7.1.11). Genes: pfkA (ERCIPSTX3056_044, A0A451DIS2)
  beta-D-fructose 6-phosphate + ATP = beta-D-fructose 1,6-bisphosphate + ADP + H(+) [RHEA:16109]
Step 4 of 4: fructose-bisphosphate aldolase (EC 4.1.2.13). Genes: fbaA (ERCIPSTX3056_314, A0A451DJJ7)
  beta-D-fructose 1,6-bisphosphate = D-glyceraldehyde 3-phosphate + dihydroxyacetone phosphate [RHEA:14729]

Sub-pathway: D-glyceraldehyde 3-phosphate from glycerone phosphate
Step 1 of 1: triose-phosphate isomerase (EC 5.3.1.1). Genes: tpiA (ERCIPSTX3056_397, A0A451DK12)
  D-glyceraldehyde 3-phosphate = dihydroxyacetone phosphate [RHEA:18585]

Sub-pathway: pyruvate from D-glyceraldehyde 3-phosphate
Step 2 of 5: phosphoglycerate kinase (EC 2.7.2.3). Genes: pgk (ERCIPSTX3056_315, A0A451DJK2)
  (2R)-3-phosphoglycerate + ATP = (2R)-3-phospho-glyceroyl phosphate + ADP [RHEA:14801]
Step 3 of 5: phosphoglycerate mutase (2,3-diphosphoglycerate-dependent) (EC 5.4.2.11); phosphoglycerate mutase (2,3-diphosphoglycerate-independent) (EC 5.4.2.12). Genes: gpmA (ERCIPSTX3056_672, A0A451DPV6)
  (2R)-2-phosphoglycerate = (2R)-3-phosphoglycerate [RHEA:15901]
Step 4 of 5: phosphopyruvate hydratase (EC 4.2.1.11). Genes: eno (ERCIPSTX3056_003, A0A451DIN3)
  (2R)-2-phosphoglycerate = phosphoenolpyruvate + H2O [RHEA:10164]
Step 5 of 5: pyruvate kinase (EC 2.7.1.40). Genes: pykF (ERCIPSTX3056_616, A0A451DLV3)
  pyruvate + ATP = phosphoenolpyruvate + ADP + H(+) [RHEA:18157]

Pathway: glycolysis (carbohydrate degradation) in Candidatus Erwinia haradaeae.
